# Biosynthesis of unsaturated fatty acids - Xenorhabdus bovienii CS03
KEGG pathway xbv01040
Organism: Xenorhabdus bovienii CS03 (Prokaryotes > Bacteria > Enterobacteria > Xenorhabdus)
Derived from the reference map by orthology, which does not show that the pathway is active here.
Class: Metabolism > Lipid metabolism

Reactions
* (6Z,9Z,12Z,15Z,18Z,21Z)-Tetracosahexaenoyl-CoA => (2E,6Z,9Z,12Z,15Z,18Z,21Z)-Tetracosaheptaenoyl-CoA. (6Z,9Z,12Z,15Z,18Z,21Z)-Tetracosahexaenoyl-CoA + Oxygen <=> (2E,6Z,9Z,12Z,15Z,18Z,21Z)-Tetracosaheptaenoyl-CoA + Hydrogen peroxide (R07934, EC 1.3.3.6). Catalysed by acyl-CoA oxidase: XBW1_2150.
* (6Z,9Z,12Z,15Z,18Z)-Tetracosapentaenoyl-CoA => (2E,6Z,9Z,12Z,15Z,18Z)-Tetracosahexaenoyl-CoA. (6Z,9Z,12Z,15Z,18Z)-Tetracosapentaenoyl-CoA + Oxygen <=> (2E,6Z,9Z,12Z,15Z,18Z)-Tetracosahexaenoyl-CoA + Hydrogen peroxide (R07950, EC 1.3.3.6). Catalysed by acyl-CoA oxidase: XBW1_2150.
* Palmitoyl-CoA => Hexadecanoic acid. Palmitoyl-CoA + H2O <=> CoA + Hexadecanoic acid (R01274, EC 3.1.2.2, 3.1.2.20, 3.1.2.-). Catalysed by acyl-CoA thioesterase I: tesA (XBW1_0890); acyl-CoA thioesterase II: tesB (XBW1_0926); acyl-CoA thioesterase: yciA (XBW1_2210).

Compounds on the reference map, across all species
Palmitoyl-CoA; Arachidonate; Hexadecanoic acid; Stearoyl-CoA; Oleoyl-CoA; (9Z)-Octadecenoic acid; Oleoyl-[acyl-carrier protein]; Octadecanoic acid; Linoleate; Eicosanoyl-CoA; Linoleoyl-CoA; Arachidonyl-CoA; gamma-Linolenoyl-CoA; Dihomo-gamma-linolenate; 8,11,14-Eicosatrienoyl-CoA; Octadecanoyl-[acyl-carrier protein]; Hexadecanoyl-[acp]; Icosanoic acid; (6Z,9Z,12Z)-Octadecatrienoic acid; (9Z,12Z,15Z)-Octadecatrienoic acid; (5Z,8Z,11Z,14Z,17Z)-Icosapentaenoic acid; (4Z,7Z,10Z,13Z,16Z,19Z)-Docosahexaenoic acid; Docosanoic acid; Erucic acid; Tetracosanoic acid; (15Z)-Tetracosenoic acid; Linoleoyl-[acyl-carrier protein]; alpha-Linolenoyl-ACP; (9Z,12Z,15Z)-Octadecatrienoyl-CoA; (6Z,9Z,12Z,15Z)-Octadecatetraenoyl-CoA; (8Z,11Z,14Z,17Z)-Icosatetraenoyl-CoA; (5Z,8Z,11Z,14Z,17Z)-Icosapentaenoyl-CoA; (7Z,10Z,13Z,16Z,19Z)-Docosapentaenoyl-CoA; (9Z,12Z,15Z,18Z,21Z)-Tetracosapentaenoyl-CoA; (6Z,9Z,12Z,15Z,18Z,21Z)-Tetracosahexaenoyl-CoA; (4Z,7Z,10Z,13Z,16Z,19Z)-Docosahexaenoyl-CoA; (7Z,10Z,13Z,16Z)-Docosatetraenoyl-CoA; (9Z,12Z,15Z,18Z)-Tetracosatetraenoyl-CoA; (6Z,9Z,12Z,15Z,18Z)-Tetracosapentaenoyl-CoA; (4Z,7Z,10Z,13Z,16Z)-Docosapentaenoyl-CoA; (11Z,14Z,17Z)-Icosatrienoyl-CoA; (11Z,14Z)-Icosadienoyl-CoA; (7Z,10Z,13Z,16Z,19Z)-Docosapentaenoic acid; Icosatrienoic acid; Icosadienoic acid; Icosenoic acid; Adrenic acid; Docosanoyl-CoA; Tetracosanoyl-CoA; Icosenoyl-CoA; Docosenoyl-CoA; Tetracosenoyl-CoA; (13Z,16Z)-Docosadienoic acid; (13Z,16Z)-Docosadienoyl-CoA; Ximenoyl-CoA; Palmitoleoyl-CoA; Cerotoyl-CoA; Montanoyl-CoA; (6Z,9Z)-Octadecadienoyl-CoA; (8Z,11Z)-Icosadienoyl-CoA; (5Z,8Z,11Z)-Icosatrienoyl-CoA; (7Z,10Z,13Z)-Docosatrienoyl-CoA; Sapienoyl-CoA; cis-Vaccenoyl-CoA; Paullinoyl-CoA; (11Z,14Z,17Z,20Z,23Z)-Hexacosapentaenoyl-CoA; (13Z,16Z,19Z,22Z,25Z)-Octacosapentaenoyl-CoA; (8Z,11Z,14Z,17Z,20Z,23Z)-Hexacosahexaenoyl-CoA; (10Z,13Z,16Z,19Z,22Z,25Z)-Octacosahexaenoyl-CoA; (11Z,14Z,17Z,20Z)-Hexacosatetraenoyl-CoA; (13Z,16Z,19Z,22Z)-Octacosatetraenoyl-CoA; (8Z,11Z,14Z,17Z,20Z)-Hexacosapentaenoyl-CoA; (10Z,13Z,16Z,19Z,22Z)-Octacosapentaenoyl-CoA; (6Z,9Z)-Hexadecadienoyl-CoA
